Organism: Cajanus cajan
Source: PlantRegMap
Method: promoter scan with the factor's binding motif, no further support

Genes with the motif in their promoter (400):
C.cajan_34463, C.cajan_16009, C.cajan_44359, C.cajan_31162, C.cajan_14298, C.cajan_08556, C.cajan_26117, C.cajan_35446, C.cajan_32579, C.cajan_18560, C.cajan_45966, C.cajan_46979, C.cajan_01497, C.cajan_08619, C.cajan_28920, C.cajan_32240, C.cajan_30204, C.cajan_28616, C.cajan_41040, C.cajan_31402, C.cajan_43853, C.cajan_22670, C.cajan_05759, C.cajan_22958, C.cajan_34947,
C.cajan_45161, C.cajan_31899, C.cajan_33936, C.cajan_13545, C.cajan_22889, C.cajan_19212, C.cajan_47461, C.cajan_05072, C.cajan_47690, C.cajan_30605, C.cajan_20742, C.cajan_04051, C.cajan_44267, C.cajan_30483, C.cajan_19291, C.cajan_48170, C.cajan_07290, C.cajan_41832, C.cajan_25668, C.cajan_09792, C.cajan_31174, C.cajan_40955, C.cajan_23153, C.cajan_23969, C.cajan_18079,
C.cajan_48665, C.cajan_09590, C.cajan_13773, C.cajan_27725, C.cajan_28121, C.cajan_28049, C.cajan_17849, C.cajan_46212, C.cajan_31999, C.cajan_27534, C.cajan_29005, C.cajan_27321, C.cajan_26922, C.cajan_37988, C.cajan_08448, C.cajan_22564, C.cajan_17266, C.cajan_39373, C.cajan_00142, C.cajan_28143, C.cajan_46222, C.cajan_14314, C.cajan_29927, C.cajan_34702, C.cajan_32859,
C.cajan_18071, C.cajan_32207, C.cajan_18853, C.cajan_35785, C.cajan_21825, C.cajan_17726, C.cajan_25061, C.cajan_46983, C.cajan_34543, C.cajan_14871, C.cajan_03780, C.cajan_00028, C.cajan_30537, C.cajan_25102, C.cajan_03296, C.cajan_40958, C.cajan_35507, C.cajan_17762, C.cajan_27335, C.cajan_22429, C.cajan_13410, C.cajan_23306, C.cajan_38527, C.cajan_32115, C.cajan_27379,
C.cajan_11237, C.cajan_33208, C.cajan_31225, C.cajan_43300, C.cajan_00509, C.cajan_42804, C.cajan_05218, C.cajan_46329, C.cajan_41136, C.cajan_43220, C.cajan_39691, C.cajan_25114, C.cajan_27822, C.cajan_26153, C.cajan_07323, C.cajan_11979, C.cajan_19152, C.cajan_45053, C.cajan_38691, C.cajan_29496, C.cajan_21169, C.cajan_12667, C.cajan_41835, C.cajan_39250, C.cajan_28304,
C.cajan_02635, C.cajan_24017, C.cajan_33162, C.cajan_37521, C.cajan_34468, C.cajan_03394, C.cajan_39330, C.cajan_32877, C.cajan_07972, C.cajan_20095, C.cajan_25869, C.cajan_07639, C.cajan_07886, C.cajan_04362, C.cajan_01501, C.cajan_47092, C.cajan_31279, C.cajan_30650, C.cajan_44751, C.cajan_34435, C.cajan_20261, C.cajan_07098, C.cajan_09828, C.cajan_24149, C.cajan_19850,
C.cajan_29350, C.cajan_05705, C.cajan_08381, C.cajan_17870, C.cajan_27856, C.cajan_40503, C.cajan_41573, C.cajan_14359, C.cajan_05315, C.cajan_13409, C.cajan_36060, C.cajan_47669, C.cajan_01793, C.cajan_10338, C.cajan_40411, C.cajan_28380, C.cajan_08464, C.cajan_47146, C.cajan_41340, C.cajan_41939, C.cajan_19428, C.cajan_14317, C.cajan_09927, C.cajan_32792, C.cajan_37047,
C.cajan_41943, C.cajan_29558, C.cajan_04118, C.cajan_35851, C.cajan_09276, C.cajan_08237, C.cajan_45105, C.cajan_44091, C.cajan_32835, C.cajan_33843, C.cajan_43917, C.cajan_27255, C.cajan_47155, C.cajan_46927, C.cajan_29989, C.cajan_33108, C.cajan_09780, C.cajan_05281, C.cajan_37881, C.cajan_14056, C.cajan_46751, C.cajan_36003, C.cajan_44152, C.cajan_32173, C.cajan_42802,
C.cajan_23411, C.cajan_27853, C.cajan_38829, C.cajan_28747, C.cajan_40018, C.cajan_24580, C.cajan_39098, C.cajan_43981, C.cajan_12723, C.cajan_22147, C.cajan_04851, C.cajan_26933, C.cajan_21406, C.cajan_20128, C.cajan_17447, C.cajan_14490, C.cajan_07274, C.cajan_36838, C.cajan_44269, C.cajan_37987, C.cajan_46693, C.cajan_12951, C.cajan_26948, C.cajan_31161, C.cajan_15793,
C.cajan_22047, C.cajan_24944, C.cajan_37703, C.cajan_06078, C.cajan_01179, C.cajan_05600, C.cajan_37977, C.cajan_37093, C.cajan_19203, C.cajan_38942, C.cajan_21722, C.cajan_04325, C.cajan_42641, C.cajan_46426, C.cajan_25112, C.cajan_01063, C.cajan_36252, C.cajan_24703, C.cajan_32344, C.cajan_34378, C.cajan_02918, C.cajan_41434, C.cajan_08662, C.cajan_45823, C.cajan_28089,
C.cajan_02479, C.cajan_27491, C.cajan_38367, C.cajan_16763, C.cajan_43070, C.cajan_45289, C.cajan_43186, C.cajan_10304, C.cajan_37942, C.cajan_23525, C.cajan_14670, C.cajan_43123, C.cajan_28880, C.cajan_37737, C.cajan_09679, C.cajan_14543, C.cajan_01457, C.cajan_40400, C.cajan_39224, C.cajan_13247, C.cajan_42697, C.cajan_03431, C.cajan_26299, C.cajan_14555, C.cajan_12146,
C.cajan_00126, C.cajan_22612, C.cajan_21700, C.cajan_14108, C.cajan_42840, C.cajan_25009, C.cajan_06057, C.cajan_31289, C.cajan_08384, C.cajan_08576, C.cajan_12200, C.cajan_10417, C.cajan_00090, C.cajan_04395, C.cajan_27858, C.cajan_02182, C.cajan_30185, C.cajan_00457, C.cajan_32287, C.cajan_18407, C.cajan_35907, C.cajan_46581, C.cajan_08059, C.cajan_43125, C.cajan_08456,
C.cajan_01214, C.cajan_03791, C.cajan_25644, C.cajan_39565, C.cajan_23330, C.cajan_24633, C.cajan_11488, C.cajan_12475, C.cajan_30608, C.cajan_42021, C.cajan_14358, C.cajan_33601, C.cajan_18503, C.cajan_12696, C.cajan_04119, C.cajan_40481, C.cajan_18617, C.cajan_08218, C.cajan_33043, C.cajan_42995, C.cajan_43558, C.cajan_01791, C.cajan_41534, C.cajan_25177, C.cajan_05726,
C.cajan_13472, C.cajan_42111, C.cajan_10363, C.cajan_23667, C.cajan_01235, C.cajan_13543, C.cajan_01080, C.cajan_28827, C.cajan_26490, C.cajan_07058, C.cajan_40895, C.cajan_10853, C.cajan_07342, C.cajan_47875, C.cajan_37472, C.cajan_26616, C.cajan_36986, C.cajan_42139, C.cajan_38739, C.cajan_06513, C.cajan_25552, C.cajan_44031, C.cajan_33042, C.cajan_11604, C.cajan_03024,
C.cajan_14952, C.cajan_30042, C.cajan_06569, C.cajan_35489, C.cajan_40071, C.cajan_24239, C.cajan_30066, C.cajan_43659, C.cajan_07019, C.cajan_38216, C.cajan_03346, C.cajan_45825, C.cajan_41098, C.cajan_09547, C.cajan_42781, C.cajan_00120, C.cajan_39400, C.cajan_42799, C.cajan_00635, C.cajan_21977, C.cajan_05852, C.cajan_32583, C.cajan_02861, C.cajan_39785, C.cajan_21303,
C.cajan_45911, C.cajan_42559, C.cajan_33332, C.cajan_43649, C.cajan_40208, C.cajan_36099, C.cajan_41477, C.cajan_43930, C.cajan_22031, C.cajan_40676, C.cajan_00469, C.cajan_14498, C.cajan_03052, C.cajan_04345, C.cajan_32838, C.cajan_30565, C.cajan_40981, C.cajan_09571, C.cajan_19780, C.cajan_28199, C.cajan_43435, C.cajan_29053, C.cajan_01499, C.cajan_14405, C.cajan_42514

Regulon: C.cajan_24650 targets
